Citrate cycle (TCA cycle) - Stenomitos frigidus
KEGG pathway sfri00020
Organism: Stenomitos frigidus (Prokaryotes > Bacteria > Cyanobacteriota > Stenomitos)
Projected from a reference pathway through KEGG orthologs, so not all of it need apply to this organism.
Only part of this genome's gene assignments is listed here.
Class: Metabolism > Carbohydrate metabolism

Citrate cycle, first carbon oxidation, oxaloacetate => 2-oxoglutarate (module M00010, complete in this genome)
Step 1: Oxaloacetate + Acetyl-CoA <=> Citrate. Reaction R00351.
Step 2: Citrate <=> Isocitrate. Citrate <=> cis-Aconitate + H2O (R01325, EC 4.2.1.3). Catalysed by aconitate hydratase 2 / 2-methylisocitrate dehydratase: acnB (RBJ76_23100). Then: Isocitrate <=> cis-Aconitate + H2O (R01900, EC 4.2.1.3). Catalysed by aconitate hydratase 2 / 2-methylisocitrate dehydratase: acnB. Alternatively: Citrate <=> Isocitrate (R01324, EC 4.2.1.3). Catalysed by aconitate hydratase 2 / 2-methylisocitrate dehydratase: acnB.
Step 3: Isocitrate => 2-Oxoglutarate. Reaction R01899 then R00268 or R00267 or R00709.

Further reactions
* Enzyme N6-(dihydrolipoyl)lysine <=> Enzyme N6-(lipoyl)lysine. Enzyme N6-(dihydrolipoyl)lysine + NAD+ <=> Enzyme N6-(lipoyl)lysine + NADH + H+ (R07618, EC 1.8.1.4). Catalysed by dihydrolipoyl dehydrogenase: lpdA (RBJ76_18720).
* (S)-Malate <=> Oxaloacetate. (S)-Malate + NAD+ <=> Oxaloacetate + NADH + H+ (R00342, EC 1.1.1.37). Catalysed by malate dehydrogenase: mdh (RBJ76_14815).
* Pyruvate + Thiamin diphosphate => 2-(alpha-Hydroxyethyl)thiamine diphosphate. Pyruvate + Thiamin diphosphate <=> 2-(alpha-Hydroxyethyl)thiamine diphosphate + CO2 (R00014, EC 1.2.4.1). Catalysed by pyruvate dehydrogenase E1 component subunit alpha: pdhA (RBJ76_14830).
* 2-(alpha-Hydroxyethyl)thiamine diphosphate + Enzyme N6-(lipoyl)lysine <=> [Dihydrolipoyllysine-residue acetyltransferase] S-acetyldihydrolipoyllysine + Thiamin diphosphate (R03270, EC 1.2.4.1). Catalysed by pyruvate dehydrogenase E1 component subunit alpha: pdhA.

Modules complete in this genome
* Citrate cycle, first carbon oxidation, oxaloacetate => 2-oxoglutarate (M00010)
